Organism: Fusobacterium animalis 11_3_2. Proteins placed by automatic annotation (unreviewed entries).

Member: D-alanine--D-alanine ligase (EC 6.3.2.4). Genes: ddl (HMPREF0401_01305, F7L0D4)
  2 D-alanine + ATP = D-alanyl-D-alanine + ADP + phosphate + H(+) [RHEA:11224]
Member: UDP-N-acetylmuramate dehydrogenase (EC 1.3.1.98). Genes: murB (HMPREF0401_01306, F7L0D5)
  UDP-N-acetyl-alpha-D-muramate + NADP(+) = UDP-N-acetyl-3-O-(1-carboxyvinyl)-alpha-D-glucosamine + NADPH + H(+) [RHEA:12248]
Member: glutamate racemase (EC 5.1.1.3). Genes: murI (HMPREF0401_00045, F7KWS4), murI (HMPREF0401_00499, F7KY28)
  L-glutamate = D-glutamate [RHEA:12813]
Member: UDP-N-acetylmuramoyl-L-alanine--D-glutamate ligase (EC 6.3.2.9). Genes: murD (HMPREF0401_01309, F7L0D8)
  UDP-N-acetyl-alpha-D-muramoyl-L-alanine + D-glutamate + ATP = UDP-N-acetyl-alpha-D-muramoyl-L-alanyl-D-glutamate + ADP + phosphate + H(+) [RHEA:16429]
Member: UDP-N-acetylglucosamine 1-carboxyvinyltransferase (EC 2.5.1.7). Genes: murA (HMPREF0401_01404, F7L0N3)
  phosphoenolpyruvate + UDP-N-acetyl-alpha-D-glucosamine = UDP-N-acetyl-3-O-(1-carboxyvinyl)-alpha-D-glucosamine + phosphate [RHEA:18681]
Member: UDP-N-acetylmuramate--L-alanine ligase (EC 6.3.2.8). Genes: murC (HMPREF0401_01307, F7L0D6)
  UDP-N-acetyl-alpha-D-muramate + L-alanine + ATP = UDP-N-acetyl-alpha-D-muramoyl-L-alanine + ADP + phosphate + H(+) [RHEA:23372]
Member: UDP-N-acetylmuramoyl-L-alanyl-D-glutamate--2,6-diaminopimelate ligase (EC 6.3.2.13). Genes: murE (HMPREF0401_00896, F7KZ75)
  UDP-N-acetyl-alpha-D-muramoyl-L-alanyl-D-glutamate + meso-2,6-diaminopimelate + ATP = UDP-N-acetyl-alpha-D-muramoyl-L-alanyl-gamma-D-glutamyl-meso-2,6-diaminopimelate + ADP + phosphate + H(+) [RHEA:23676]
Member: peptidoglycan glycosyltransferase (EC 2.4.99.28). Genes: rodA (HMPREF0401_00688, F7KYL7)
  [GlcNAc-(1->4)-Mur2Ac(oyl-L-Ala-gamma-D-Glu-L-Lys-D-Ala-D-Ala)](n)-di-trans,octa-cis-undecaprenyl diphosphate + beta-D-GlcNAc-(1->4)-Mur2Ac(oyl-L-Ala-gamma-D-Glu-L-Lys-D-Ala-D-Ala)-di-trans,octa-cis-undecaprenyl diphosphate = [GlcNAc-(1->4)-Mur2Ac(oyl-L-Ala-gamma-D-Glu-L-Lys-D-Ala-D-Ala)](n+1)-di-trans,octa-cis-undecaprenyl diphosphate + di-trans,octa-cis-undecaprenyl diphosphate + H(+) [RHEA:23708]
Member: UDP-N-acetylmuramoyl-tripeptide--D-alanyl-D-alanine ligase (EC 6.3.2.10). Genes: murF (HMPREF0401_01311, F7L0E0)
  D-alanyl-D-alanine + UDP-N-acetyl-alpha-D-muramoyl-L-alanyl-gamma-D-glutamyl-meso-2,6-diaminopimelate + ATP = UDP-N-acetyl-alpha-D-muramoyl-L-alanyl-gamma-D-glutamyl-meso-2,6-diaminopimeloyl-D-alanyl-D-alanine + ADP + phosphate + H(+) [RHEA:28374]
Member: phospho-N-acetylmuramoyl-pentapeptide-transferase (EC 2.7.8.13). Genes: mraY (HMPREF0401_01310, F7L0D9)
  UDP-N-acetyl-alpha-D-muramoyl-L-alanyl-gamma-D-glutamyl-meso-2,6-diaminopimeloyl-D-alanyl-D-alanine + di-trans,octa-cis-undecaprenyl phosphate = di-trans,octa-cis-undecaprenyl diphospho-N-acetyl-alpha-D-muramoyl-L-alanyl-D-glutamyl-meso-2,6-diaminopimeloyl-D-alanyl-D-alanine + UMP [RHEA:28386]
Member: undecaprenyldiphospho-muramoylpentapeptide beta-N-acetylglucosaminyltransferase (EC 2.4.1.227). Genes: murG (HMPREF0401_01308, F7L0D7)
  di-trans,octa-cis-undecaprenyl diphospho-N-acetyl-alpha-D-muramoyl-L-alanyl-D-glutamyl-meso-2,6-diaminopimeloyl-D-alanyl-D-alanine + UDP-N-acetyl-alpha-D-glucosamine = di-trans,octa-cis-undecaprenyl diphospho-[N-acetyl-alpha-D-glucosaminyl-(1->4)]-N-acetyl-alpha-D-muramoyl-L-alanyl-D-glutamyl-meso-2,6-diaminopimeloyl-D-alanyl-D-alanine + UDP + H(+) [RHEA:31227]
Other members. Genes: murJ (HMPREF0401_00831, F7KZ10), HMPREF0401_01127 (F7KZV6)

Pathway: peptidoglycan biosynthesis (cell wall biogenesis) in Fusobacterium animalis 11_3_2.
